Sulfur relay system - Shewanella vesiculosa
KEGG pathway svm04122
Organism: Shewanella vesiculosa (Prokaryotes > Bacteria > other Gammaproteobacteria > Shewanella)
Derived from the reference map by orthology, which does not show that the pathway is active here.
Only part of this genome's gene assignments is listed here.
Class: Genetic Information Processing > Folding, sorting and degradation

Ubiquitin and ubiquitin-like proteins (Ubls) are signalling messengers that control many cellular functions, such as cell proliferation, apoptosis, and DNA repair. It is suggested that Ub-protein modification evolved from prokaryotic sulfurtransfer systems. Molybdenum cofactor (Moco) and thiamin are sulfur-containing cofactors whose biosynthesis includes a key sulfur transfer step that uses unique sulfur carrier proteins, MoaD and ThiS. Ubiquitin, MoaD, and ThiS are all structurally related proteins whose C-termini are activated through adenylation by homologous E1-like enzymes. s2T biosynthesis may share similar chemistry with Moco and thiamin synthesis. In Saccharomyces cerevisiae, Urm1 and Uba4 function as part of a ubl protein conjugation system, though they have sequence homology to bacterial sulfur-transfer enzymes and the ability to function in sulfur transfer.

Interactions and regulation (reference wiring, genes placed by orthology)
  Key: -> activation, -| inhibition, => induced expression, =| repressed expression, --- binding, -+- dissociation, ..> indirect effect, -/- lost interaction, ... state change.
  moaD --- moeB
  moaD -> moaE
  tusB -> tusC
  tusD -> tusC

Genes
  KDH10_004026: sulfurtransferase [K01011; EC 2.8.1.1, 2.8.1.2]
  thiI (KDH10_000144): tRNA uracil 4-sulfurtransferase [K03151; EC 2.8.1.4]
  thiS (KDH10_001198): sulfur carrier protein [K03154]
  moaE (KDH10_002966): molybdopterin synthase catalytic subunit MoaE [K03635; EC 2.8.1.12]
  moaD (KDH10_002967): sulfur-carrier protein [K03636]
  moaC (KDH10_002968): cyclic pyranopterin monophosphate synthase MoaC [K03637; EC 4.6.1.17]
  mog (KDH10_003140): molybdopterin adenylyltransferase [K03831; EC 2.7.7.75]
  tusD (KDH10_000778): tRNA 2-thiouridine synthesizing protein D [K07235; EC 2.8.1.-]
  tusC (KDH10_000777): tRNA 2-thiouridine synthesizing protein C [K07236]
  tusB (KDH10_000776): tRNA 2-thiouridine synthesizing protein B [K07237]
  moeB (KDH10_002954): molybdopterin-synthase adenylyltransferase [K21029; EC 2.7.7.80]
